DNA replication in Plasmodium yoelii yoelii

Class: Genetic information processing. Proteins placed by automatic annotation (unreviewed entries).

Member: ribonucleoside-diphosphate reductase (EC 1.17.4.1). Genes: PY03473 (Q7RIZ3)
  a 2'-deoxyribonucleoside 5'-diphosphate + [thioredoxin]-disulfide + H2O = a ribonucleoside 5'-diphosphate + [thioredoxin]-dithiol [RHEA:23252]
